Pentose phosphate pathway in Amycolatopsis alba DSM 44262

Class: Carbohydrate degradation. Proteins placed by automatic annotation (unreviewed entries).

Sub-pathway: D-glyceraldehyde 3-phosphate and beta-D-fructose 6-phosphate from D-ribose 5-phosphate and D-xylulose 5-phosphate (non-oxidative stage)
Step 2 of 3: transaldolase (EC 2.2.1.2). Genes: tal (CFP75_21655, A0A229RQ20)
  D-sedoheptulose 7-phosphate + D-glyceraldehyde 3-phosphate = D-erythrose 4-phosphate + beta-D-fructose 6-phosphate [RHEA:17053]

Sub-pathway: D-ribulose 5-phosphate from D-glucose 6-phosphate (oxidative stage)
Step 1 of 3: glucose-6-phosphate dehydrogenase (NADP(+)) (EC 1.1.1.49); glucose-6-phosphate dehydrogenase [NAD(P)(+)] (EC 1.1.1.363). Genes: zwf (CFP75_21665, A0A229RQ21)
  D-glucose 6-phosphate + NADP(+) = 6-phospho-D-glucono-1,5-lactone + NADPH + H(+) [RHEA:15841]
Step 2 of 3: 6-phosphogluconolactonase (EC 3.1.1.31). Genes: pgl (CFP75_21675, A0A229RPK0)
  6-phospho-D-glucono-1,5-lactone + H2O = 6-phospho-D-gluconate + H(+) [RHEA:12556]
Step 3 of 3: phosphogluconate dehydrogenase (NADP(+)-dependent, decarboxylating) (EC 1.1.1.44). Genes: CFP75_10450 (A0A229S0W3)
  6-phospho-D-gluconate + NADP(+) = D-ribulose 5-phosphate + CO2 + NADPH [RHEA:10116]
